AGORA2 Bifidobacterium boum DSM 20432: Pyrimidine synthesis
Organism: Bifidobacterium boum DSM 20432
10 reactions and 18 genes.

1. Carbamoyl-Phosphate Synthase (Glutamine-Hydrolysing), EC 6.3.5.5
   2 ATP + L-glutamine + H2O + Bicarbonate -> 2 ADP + Carbamoyl phosphate + L-glutamate + 2 H+ + phosphate  (cytosol)
   Genes: g.239935.CDS.509

2. aspartate carbamoyltransferase, EC 2.1.3.2
   L-aspartate + Carbamoyl phosphate -> N-Carbamoyl-L-aspartate + H+ + phosphate  (cytosol)
   Genes: g.239935.CDS.317 or g.239935.CDS.699

3. Dihydroorotase, EC 3.5.2.3
   (S)-dihydroorotate + H2O <-> N-Carbamoyl-L-aspartate + H+  (cytosol)
   Genes: g.239935.CDS.28

4. CTP Synthase (Glutamine), EC 6.3.4.2
   ATP + L-glutamine + H2O + UTP -> ADP + CTP + L-glutamate + 2 H+ + phosphate  (cytosol)
   Genes: g.239935.CDS.509 or g.239935.CDS.1668

5. dihydoorotic acid dehydrogenase (quinone8), EC 1.3.5.2
   (S)-dihydroorotate + Ubiquinone-8 -> Orotate + Ubiquinol-8  (cytosol)
   Genes: (g.239935.CDS.947 and g.239935.CDS.827) or (g.239935.CDS.529 or g.239935.CDS.93)

6. Orotidine-5-phosphate pyrophosphate phosphoribosyltransferase, EC 2.4.2.10
   Orotate + 5-Phospho-alpha-D-ribose 1-diphosphate -> Orotidine 5-phosphate + Diphosphate  (cytosol)
   Genes: g.239935.CDS.563 or g.239935.CDS.1769

7. Orotidine-5-Phosphate Decarboxylase, EC 4.1.1.23
   H+ + Orotidine 5-phosphate -> CO2 + UMP  (cytosol)
   Genes: g.239935.CDS.437 or g.239935.CDS.1647

8. dihydroorotic acid (menaquinone-8), EC 1.3.5.2
   (S)-dihydroorotate + Menaquinone 8 -> Menaquinol 8 + Orotate  (cytosol)
   Genes: (g.239935.CDS.947 and g.239935.CDS.827) or (g.239935.CDS.529 or g.239935.CDS.93)

9. thymidine kinase GTPThymidine, EC 2.7.1.21
   GTP + Thymidine -> dTMP + GDP + H+  (cytosol)

10. yUMP synthetase, EC 4.2.1.70
   alpha-D-Ribose 5-phosphate + uracil <-> H2O + Pseudouridine 5-phosphate  (cytosol)
   Genes: (g.239935.CDS.1789 and g.239935.CDS.1486) or (unknown gene and g.239935.CDS.176 and unknown genes and g.239935.CDS.735 and g.239935.CDS.1569)

Genes: g.239935.CDS.317, g.239935.CDS.699, g.239935.CDS.509, g.239935.CDS.1668, g.239935.CDS.947, g.239935.CDS.827, g.239935.CDS.529, g.239935.CDS.93, g.239935.CDS.28, g.239935.CDS.437, g.239935.CDS.1647, g.239935.CDS.563, g.239935.CDS.1769, g.239935.CDS.1789, g.239935.CDS.1486, g.239935.CDS.176, g.239935.CDS.735, g.239935.CDS.1569